Organism: Erigeron canadensis
Source: MapMan bin assignment (PLAZA 5.0)

Genes assigned to this bin (1):
- ECA233G3331

MapMan bin: Vesicle trafficking > endocytic trafficking > ESCRT-mediated sorting > ESCRT-III complex > regulatory component PROS
Identifier: 22.4.1.3.8
Parent bin: Vesicle trafficking > endocytic trafficking > ESCRT-mediated sorting > ESCRT-III complex
